AMP biosynthesis via de novo pathway in Aspergillus indologenus CBS 114.80

Class: Purine metabolism. Proteins placed by automatic annotation (unreviewed entries).

Sub-pathway: AMP from IMP
Step 1 of 2: adenylosuccinate synthase (EC 6.3.4.4). Genes: BP00DRAFT_461731 (A0A2V5IAJ7)
  IMP + L-aspartate + GTP = N(6)-(1,2-dicarboxyethyl)-AMP + GDP + phosphate + 2 H(+) [RHEA:15753]
Step 2 of 2: adenylosuccinate lyase (EC 4.3.2.2). Genes: BP00DRAFT_430621 (A0A2V5ICA6)
  (2S)-2-[5-amino-1-(5-phospho-beta-D-ribosyl)imidazole-4-carboxamido]succinate = 5-amino-1-(5-phospho-beta-D-ribosyl)imidazole-4-carboxamide + fumarate [RHEA:23920]
  N(6)-(1,2-dicarboxyethyl)-AMP = fumarate + AMP [RHEA:16853]
